Trehalose Degradation I (Low Osmolarity) (SMP0347497, PW353261)

Organism: Fusobacterium varium ATCC 27725
Category: Metabolite Pathway / Metabolic
Propagated by homology from SMP0002109

Description:
In E.coli, trehalose can be only synthesized with high osmolarity, and if the osmolarity is low, then the source of trehalose can be only obtained from external via transportation with trehalose PTS permease. However, sugar can be degraded with both low or high osmolarity in E.coli. Glucokinase can phosphorylate free gluocose into glucose-6-phosphate and both glucose-6-phosphate moieties enter glycolysis.

Reactions among these elements:
1. β-D-Glucose 6-phosphate => Glucose 6-phosphate

Proteins:
Glycogen debranching enzyme; Phosphocarrier protein HPr; Glucose-specific phosphotransferase enzyme IIA component

Genes in the diagram:
ptsH

Compounds and other labels in the diagram:
Adenosine diphosphate; Adenosine triphosphate; Glucose 6-phosphate; Hydrogen Ion; Water; α,α-trehalose; α,α-Trehalose 6-phosphate; β-D-Glucopyranuronic acid; β-D-Glucose 6-phosphate